Regulon: Peaxi162Scf00427g00048 targets
Species: Petunia axillaris
Database: PlantRegMap
Method: promoter scan with the factor's binding motif, no further support

Genes with the motif in their promoter (402):
Peaxi162Scf00062g01417, Peaxi162Scf00003g05246, Peaxi162Scf00043g00251, Peaxi162Scf00002g02216, Peaxi162Scf00207g01430, Peaxi162Scf00041g00433, Peaxi162Scf00563g00415, Peaxi162Scf00118g01317, Peaxi162Scf00021g00213, Peaxi162Scf00040g03136, Peaxi162Scf00305g00005, Peaxi162Scf00045g01334, Peaxi162Scf00634g00211, Peaxi162Scf00133g00726, Peaxi162Scf00934g00148, Peaxi162Scf00017g00156, Peaxi162Scf00045g01736, Peaxi162Scf00231g00089, Peaxi162Scf00306g00087, Peaxi162Scf00374g00318, Peaxi162Scf00074g00108, Peaxi162Scf00009g00299, Peaxi162Scf00166g00211, Peaxi162Scf00107g00204, Peaxi162Scf00071g00030,
Peaxi162Scf00498g00617, Peaxi162Scf00597g00419, Peaxi162Scf00332g00545, Peaxi162Scf00341g00621, Peaxi162Scf00823g00038, Peaxi162Scf00220g01015, Peaxi162Scf00148g00123, Peaxi162Scf01000g00125, Peaxi162Scf00469g00032, Peaxi162Scf00235g00418, Peaxi162Scf00406g00239, Peaxi162Scf01253g00024, Peaxi162Scf00378g00120, Peaxi162Scf00128g01050, Peaxi162Scf00382g00117, Peaxi162Scf00904g00459, Peaxi162Scf00537g00028, Peaxi162Scf00423g00411, Peaxi162Scf00858t00001, Peaxi162Scf00786g00438, Peaxi162Scf00004g00010, Peaxi162Scf00003g02832, Peaxi162Scf00264g00629, Peaxi162Scf00334g00120, Peaxi162Scf00384g00013,
Peaxi162Scf00035g02017, Peaxi162Scf00132g00018, Peaxi162Scf00126g01133, Peaxi162Scf00045g00110, Peaxi162Scf00430g00414, Peaxi162Scf00818g10014, Peaxi162Scf01021g00211, Peaxi162Scf00264g00117, Peaxi162Scf00082g00120, Peaxi162Scf00518g00423, Peaxi162Scf00793g00346, Peaxi162Scf01204g00123, Peaxi162Scf00695g00215, Peaxi162Scf00001g00002, Peaxi162Scf00064g00531, Peaxi162Scf00692g00113, Peaxi162Scf00095g00414, Peaxi162Scf00362t00113, Peaxi162Scf00904g00212, Peaxi162Scf00065g01524, Peaxi162Scf00160g01767, Peaxi162Scf00493g00120, Peaxi162Scf02133g00004, Peaxi162Scf00222g00121, Peaxi162Scf00020g02349,
Peaxi162Scf00072g00412, Peaxi162Scf00409g00522, Peaxi162Scf00271g00224, Peaxi162Scf00046g00623, Peaxi162Scf00612g00142, Peaxi162Scf00095g00111, Peaxi162Scf00008g00499, Peaxi162Scf00037g01225, Peaxi162Scf00316g00074, Peaxi162Scf00021g00626, Peaxi162Scf00039g00163, Peaxi162Scf00104g00022, Peaxi162Scf00064g01635, Peaxi162Scf01105g00008, Peaxi162Scf00167g01322, Peaxi162Scf00694g00116, Peaxi162Scf00180g00311, Peaxi162Scf00147g00614, Peaxi162Scf00024g00134, Peaxi162Scf00057g00620, Peaxi162Scf00451g00618, Peaxi162Scf00128g01526, Peaxi162Scf00910g00211, Peaxi162Scf00335g00310, Peaxi162Scf00013g00226,
Peaxi162Scf00401g00526, Peaxi162Scf00963g00001, Peaxi162Scf00188g00428, Peaxi162Scf00034g00176, Peaxi162Scf00340g00315, Peaxi162Scf01242g00032, Peaxi162Scf00287t00191, Peaxi162Scf00318g00917, Peaxi162Scf00375g01018, Peaxi162Scf00415g00312, Peaxi162Scf00298g00055, Peaxi162Scf00539g00006, Peaxi162Scf00528g00225, Peaxi162Scf00102g00105, Peaxi162Scf00924g00010, Peaxi162Scf00422g00049, Peaxi162Scf00328g00213, Peaxi162Scf00074g01819, Peaxi162Scf00343g00089, Peaxi162Scf00881g00228, Peaxi162Scf00642g00057, Peaxi162Scf00546g00115, Peaxi162Scf00066g01518, Peaxi162Scf03254g00008, Peaxi162Scf00599g00123,
Peaxi162Scf00024g00139, Peaxi162Scf00253g00085, Peaxi162Scf00078g01335, Peaxi162Scf00007g00223, Peaxi162Scf00408g00045, Peaxi162Scf00342t00041, Peaxi162Scf00765g00131, Peaxi162Scf01093g00218, Peaxi162Scf00932g00518, Peaxi162Scf00342t00412, Peaxi162Scf00658g00422, Peaxi162Scf00011g01126, Peaxi162Scf00089g01522, Peaxi162Scf00044g00221, Peaxi162Scf00168g01124, Peaxi162Scf00309g00622, Peaxi162Scf00309g01017, Peaxi162Scf00321g00041, Peaxi162Scf00932g00016, Peaxi162Scf00057g01112, Peaxi162Scf00634g00035, Peaxi162Scf00189g00101, Peaxi162Scf00045g00826, Peaxi162Scf00385g01229, Peaxi162Scf00040g00117,
Peaxi162Scf39827g00001, Peaxi162Scf00064g00530, Peaxi162Scf00146g00132, Peaxi162Scf00175g00427, Peaxi162Scf00036g00215, Peaxi162Scf00010g00815, Peaxi162Scf00003g03341, Peaxi162Scf00803g00421, Peaxi162Scf00069g01630, Peaxi162Scf00299g00842, Peaxi162Scf00642g00063, Peaxi162Scf00803g00422, Peaxi162Scf00789g00532, Peaxi162Scf00683g00157, Peaxi162Scf00131g00138, Peaxi162Scf00152g00242, Peaxi162Scf00146g01319, Peaxi162Scf01290g00124, Peaxi162Scf00988g00019, Peaxi162Scf00006g00717, Peaxi162Scf02077g00003, Peaxi162Scf00648g00313, Peaxi162Scf00225g00131, Peaxi162Scf00383g00916, Peaxi162Scf01333g00148,
Peaxi162Scf00995g00322, Peaxi162Scf00409g00217, Peaxi162Scf00828g00118, Peaxi162Scf00651t00061, Peaxi162Scf00801g00734, Peaxi162Scf00126g00120, Peaxi162Scf00496g00014, Peaxi162Scf00378g00634, Peaxi162Scf00263g00523, Peaxi162Scf00107g01116, Peaxi162Scf00002g00045, Peaxi162Scf00095g00213, Peaxi162Scf01053g00310, Peaxi162Scf00078g00745, Peaxi162Scf00783g00131, Peaxi162Scf00560g00072, Peaxi162Scf00081g00275, Peaxi162Scf00856g00324, Peaxi162Scf00038g00062, Peaxi162Scf00065g00211, Peaxi162Scf00270g00422, Peaxi162Scf00288g00006, Peaxi162Scf00231g01015, Peaxi162Scf00342t00045, Peaxi162Scf00200g00121,
Peaxi162Scf00437g00069, Peaxi162Scf00959g00314, Peaxi162Scf00677g00005, Peaxi162Scf00337g00414, Peaxi162Scf00119g00118, Peaxi162Scf00102g01055, Peaxi162Scf00024g02317, Peaxi162Scf00592g00112, Peaxi162Scf00342t00051, Peaxi162Scf01175g00021, Peaxi162Scf00668g00447, Peaxi162Scf00030g02118, Peaxi162Scf00102g00833, Peaxi162Scf00011g00941, Peaxi162Scf00155g00910, Peaxi162Scf00498g00034, Peaxi162Scf01052g00013, Peaxi162Scf00595g00215, Peaxi162Scf00576g00122, Peaxi162Scf00003t00391, Peaxi162Scf00879g00018, Peaxi162Scf00112g00048, Peaxi162Scf00160g01417, Peaxi162Scf00374g00623, Peaxi162Scf00362g00137,
Peaxi162Scf00207g01345, Peaxi162Scf00009g01535, Peaxi162Scf00145g00220, Peaxi162Scf00673g00028, Peaxi162Scf00207g00045, Peaxi162Scf00445g00613, Peaxi162Scf00779g00410, Peaxi162Scf00399g00041, Peaxi162Scf00716g00032, Peaxi162Scf00893g00009, Peaxi162Scf00006g00092, Peaxi162Scf00270g01119, Peaxi162Scf00102g01358, Peaxi162Scf00096g00005, Peaxi162Scf00517g00428, Peaxi162Scf01205g00171, Peaxi162Scf00476g00615, Peaxi162Scf00003g03744, Peaxi162Scf01112g00011, Peaxi162Scf41047g00002, Peaxi162Scf00442g00082, Peaxi162Scf00583g00223, Peaxi162Scf00334g00003, Peaxi162Scf00245g00324, Peaxi162Scf00182g00111,
Peaxi162Scf00284g00214, Peaxi162Scf00753g00008, Peaxi162Scf00073g01325, Peaxi162Scf00284g00529, Peaxi162Scf00096g00099, Peaxi162Scf00413g00012, Peaxi162Scf00275g00021, Peaxi162Scf00100g00104, Peaxi162Scf00094g00024, Peaxi162Scf00011g01124, Peaxi162Scf00028g00094, Peaxi162Scf00011g01219, Peaxi162Scf71120t00001, Peaxi162Scf00008g00476, Peaxi162Scf00069g01624, Peaxi162Scf00154g00926, Peaxi162Scf00098g00079, Peaxi162Scf00149g01016, Peaxi162Scf00372g00096, Peaxi162Scf00417t00132, Peaxi162Scf00692g00024, Peaxi162Scf00207g01631, Peaxi162Scf00223g00810, Peaxi162Scf00059g00193, Peaxi162Scf00193g00031,
Peaxi162Scf00058g00238, Peaxi162Scf00267g00614, Peaxi162Scf00185g01626, Peaxi162Scf00159g01029, Peaxi162Scf00261g00109, Peaxi162Scf00745g00859, Peaxi162Scf01073g00018, Peaxi162Scf00003g04331, Peaxi162Scf00183g00035, Peaxi162Scf00008g02131, Peaxi162Scf00558g00516, Peaxi162Scf00189g01217, Peaxi162Scf00360g00118, Peaxi162Scf00371g01022, Peaxi162Scf00827g00032, Peaxi162Scf00530g00066, Peaxi162Scf00016g02111, Peaxi162Scf00089g00324, Peaxi162Scf00038g00063, Peaxi162Scf00398g00089, Peaxi162Scf00060g01411, Peaxi162Scf00059g00016, Peaxi162Scf00333g00033, Peaxi162Scf00070g00315, Peaxi162Scf00104g00810,
Peaxi162Scf00783g00342, Peaxi162Scf00038g00327, Peaxi162Scf00332g00534, Peaxi162Scf00003g01911, Peaxi162Scf00017g03210, Peaxi162Scf00589g00418, Peaxi162Scf00362g00255, Peaxi162Scf00666g00042, Peaxi162Scf00152g01437, Peaxi162Scf00184g00055, Peaxi162Scf00700g00133, Peaxi162Scf00523g00017, Peaxi162Scf00002g00511, Peaxi162Scf00362g01043, Peaxi162Scf00535g00526, Peaxi162Scf00695g00009, Peaxi162Scf00719g00031, Peaxi162Scf00168g01712, Peaxi162Scf00753g00337, Peaxi162Scf00569g10016, Peaxi162Scf01217g00110, Peaxi162Scf00017g02838, Peaxi162Scf00003g04814, Peaxi162Scf00330g00113, Peaxi162Scf01708g00004,
Peaxi162Scf01290g00012, Peaxi162Scf00212t00014, Peaxi162Scf00803g00314, Peaxi162Scf00020g02024, Peaxi162Scf00082g00055, Peaxi162Scf00026g00163, Peaxi162Scf00099g00033, Peaxi162Scf00269g00611, Peaxi162Scf00828g10013, Peaxi162Scf00146g01328, Peaxi162Scf00521g00119, Peaxi162Scf00527g00323, Peaxi162Scf00452g00055, Peaxi162Scf00442g00414, Peaxi162Scf00710g00052, Peaxi162Scf00102g00936, Peaxi162Scf00046g00524, Peaxi162Scf00904g00014, Peaxi162Scf00878g00026, Peaxi162Scf00946g00041, Peaxi162Scf00178g00004, Peaxi162Scf00026g00914, Peaxi162Scf00017g00282, Peaxi162Scf00252g00117, Peaxi162Scf25743g00029,
Peaxi162Scf00205g01428, Peaxi162Scf00152g00426, Peaxi162Scf00045g00131, Peaxi162Scf00691g00055, Peaxi162Scf01123g00213, Peaxi162Scf00980g00016, Peaxi162Scf00272g00049, Peaxi162Scf00169g00225, Peaxi162Scf01149g00017, Peaxi162Scf00789g00534, Peaxi162Scf00378g00117, Peaxi162Scf01099g00322, Peaxi162Scf00710g00530, Peaxi162Scf00009g02721, Peaxi162Scf01426g00016, Peaxi162Scf00047g02451, Peaxi162Scf00464g00016, Peaxi162Scf00970g00159, Peaxi162Scf00071g00318, Peaxi162Scf00236g00216, Peaxi162Scf00376g00836, Peaxi162Scf00225g00122, Peaxi162Scf00917g00031, Peaxi162Scf00102g01851, Peaxi162Scf00223g00138,
Peaxi162Scf00372g00210, Peaxi162Scf01287g00010, Peaxi162Scf00032g00422, Peaxi162Scf00647g00139, Peaxi162Scf00152g00130, Peaxi162Scf01501g00002, Peaxi162Scf01152g00211, Peaxi162Scf00100g00081, Peaxi162Scf00964g00001, Peaxi162Scf00778g00312, Peaxi162Scf00159g00152, Peaxi162Scf00417t00131, Peaxi162Scf00191g00064, Peaxi162Scf00670g00344, Peaxi162Scf00931g00118, Peaxi162Scf00361g00518, Peaxi162Scf00081g01321, Peaxi162Scf25743g00022, Peaxi162Scf00220g00211, Peaxi162Scf00141g01432, Peaxi162Scf00011g00172, Peaxi162Scf00342t00530, Peaxi162Scf00342t00043, Peaxi162Scf00362g00537, Peaxi162Scf00012g02722,
Peaxi162Scf00149g00919, Peaxi162Scf01051g00144
